Organism: Daucus carota
Source: MapMan bin assignment (PLAZA 5.0)

Genes assigned to this bin (3):
- DCAR_027592
- DCAR_024879
- DCAR_011740

MapMan bin: Carbohydrate metabolism > nucleotide sugar biosynthesis > GDP-D-mannose biosynthesis > GDP-D-mannose pyrophosphorylase (VTC1)
Identifier: 3.13.1.1
Parent bin: Carbohydrate metabolism > nucleotide sugar biosynthesis > GDP-D-mannose biosynthesis
